# Cagra.0050s0032 targets

Organism: Capsella grandiflora
Source: PlantRegMap
Method: promoter motif matches that lie in conserved elements or pass the FunTFBS conservation filter

Targets with a functional binding site (FunTFBS) (6):
Cagra.2197s0034, Cagra.16435s0008, Cagra.8477s0009, Cagra.1655s0059, Cagra.2117s0033, Cagra.1562s0027

Targets with a motif in a conserved element (54):
Cagra.4894s0013 Cagra.1626s0025 Cagra.0990s0007 Cagra.7354s0004 Cagra.3373s0038 Cagra.0799s0010 Cagra.1626s0024 Cagra.3346s0012 Cagra.0824s0034 Cagra.0239s0070 Cagra.3501s0014 Cagra.5070s0021 Cagra.5163s0002 Cagra.0917s0050 Cagra.5416s0010 Cagra.3364s0015 Cagra.2991s0042 Cagra.0407s0004 Cagra.5650s0010 Cagra.0147s0046 Cagra.4902s0004 Cagra.0990s0006 Cagra.3527s0013 Cagra.1211s0018 Cagra.1945s0005
Cagra.2104s0022 Cagra.1777s0025 Cagra.1629s0080 Cagra.1372s0005 Cagra.5180s0006 Cagra.1317s0083 Cagra.2519s0056 Cagra.1150s0017 Cagra.4290s0005 Cagra.2231s0002 Cagra.4395s0092 Cagra.0643s0001 Cagra.1961s0006 Cagra.1125s0008 Cagra.10348s0007 Cagra.0448s0006 Cagra.1036s0038 Cagra.0277s0010 Cagra.6066s0001 Cagra.0799s0041 Cagra.3528s0012 Cagra.9536s0018 Cagra.2238s0081 Cagra.0003s0026 Cagra.2098s0018
Cagra.6122s0001 Cagra.0562s0028 Cagra.8477s0010 Cagra.3924s0008
